Nesidiocoris tenuis Japan

Carbohydrate-active enzymes of this genome, by CAZy family (locus or protein name [GenBank protein]).
Taxonomy ID: 355587
Lineage: cellular organisms; Eukaryota; Opisthokonta; Metazoa; Eumetazoa; Bilateria; Protostomia; Ecdysozoa; Panarthropoda; Arthropoda; Mandibulata; Pancrustacea; Altocrustacea; Allotriocarida; Hexapoda; Insecta; Dicondylia; Pterygota; Neoptera; Eumetabola; Paraneoptera; Hemiptera; Prosorrhyncha; Heteroptera; Euheteroptera; Neoheteroptera; Panheteroptera; Cimicomorpha; Cimicoidea; Miridae; Bryocorinae; Dicyphini; Dicyphina; Nesidiocoris
Glycoside Hydrolases (GH) in 94 proteins; GlycosylTransferases (GT) in 138 proteins; Carbohydrate Esterases (CE) in 1 proteins; Auxiliary Activitys (AA) in 25 proteins; Carbohydrate-Binding Modules (CBM) in 51 proteins

GH1
  NTJ_13959 [BET01143.1]
  NTJ_06592 (fragment) [BES93783.1]
  NTJ_02053 [BES89246.1]
  NTJ_02054 [BES89247.1]
GH2
  NTJ_06377 [BES93568.1]
  NTJ_08602 [BES95793.1]
  NTJ_08446 [BES95637.1]
GH13
  NTJ_13849 [BET01034.1]
  NTJ_13852 (fragment) [BET01035.1]
  NTJ_13851 [BET01036.1]
  NTJ_13850 [BET01033.1]
  NTJ_08723 [BES95914.1]
  NTJ_09312 [BES96501.1]
  NTJ_09388 [BES96577.1]
  NTJ_08926 (fragment) [BES96117.1]
  NTJ_08724 (fragment) [BES95915.1]
  NTJ_09389 [BES96576.1]
  NTJ_08535 [BES95725.1]
  NTJ_09390 [BES96578.1]
  NTJ_09391 (fragment) [BES96579.1]
  NTJ_09313 [BES96502.1]
  NTJ_11959 [BES99142.1]
GH13+GH133
  NTJ_08391 [BES95581.1]
GH16
  NTJ_05542 [BES92733.1]
GH18
  NTJ_15267 [BET02449.1]
  NTJ_07967 [BES95157.1]
  NTJ_05567 [BES92766.1]
  NTJ_08401 [BES95591.1]
GH18+CBM14
  NTJ_02770 [BES89963.1]
GH18+CBM14+CBM14
  NTJ_10660 [BES97846.1]
GH18+CBM14+CBM14+CBM14
  NTJ_11151 [BES98336.1]
GH18+CBM14+GH18+CBM14+CBM14+CBM14+GH18+GH18
  NTJ_13464 [BET00647.1]
  NTJ_13463 [BET00648.1]
GH18+CBM18+CBM18+CBM18
  NTJ_06933 [BES94125.1]
  NTJ_06934 [BES94124.1]
GH18+GH18+CBM14
  NTJ_15095 [BET02277.1]
  NTJ_15096 [BET02278.1]
GH20
  NTJ_09462 [BES96649.1]
  NTJ_09716 [BES96902.1]
  NTJ_02910 [BES90103.1]
  NTJ_02796 [BES89989.1]
  NTJ_11551 [BES98736.1]
  NTJ_12194 [BES99377.1]
GH22
  NTJ_12772 [BES99953.1]
  NTJ_12715 [BES99896.1]
  NTJ_00594 [BES87788.1]
  NTJ_00593 [BES87787.1]
GH25
  NTJ_05866 [BES93057.1]
  NTJ_05867 [BES93058.1]
GH27
  NTJ_15741 [BET02923.1]
  NTJ_05640 [BES92836.1]
  NTJ_03726 [BES90918.1]
GH28
  NTJ_05594 [BES92785.1]
  NTJ_10381 [BES97568.1]
  NTJ_10382 [BES97567.1]
  NTJ_10247 [BES97433.1]
  NTJ_03402 [BES90594.1]
  NTJ_03401 [BES90593.1]
GH29
  NTJ_10598 [BES97784.1]
GH31
  NTJ_15284 [BET02465.1]
  NTJ_07683 [BES94873.1]
  NTJ_13194 [BET00378.1]
  NTJ_02103 [BES89296.1]
GH35
  NTJ_13440 (fragment) [BET00625.1]
GH37
  NTJ_09600 [BES96787.1]
  NTJ_09498 [BES96685.1]
  NTJ_12782 [BES99965.1]
  NTJ_12781 [BES99964.1]
GH38
  NTJ_14799 [BET01981.1]
  NTJ_14798 [BET01980.1]
  NTJ_04270 [BES91462.1]
  NTJ_12845 [BET00029.1]
  NTJ_00490 [BES87685.1]
GH39
  NTJ_01912 [BES89105.1]
GH47
  NTJ_15357 [BET02539.1]
  NTJ_11876 [BES99060.1]
  NTJ_13137 [BET00321.1]
  NTJ_01047 [BES88240.1]
GH56
  NTJ_04684 [BES91875.1]
GH63
  NTJ_14433 [BET01617.1]
GH79
  NTJ_10347 [BES97533.1]
  NTJ_09289 [BES96478.1]
GH84
  NTJ_09781 [BES96968.1]
GH85
  NTJ_08610 (fragment) [BES95801.1]
GH89
  NTJ_15593 [BET02775.1]
GH99
  NTJ_14237 [BET01421.1]
GH116
  NTJ_03480 [BES90672.1]
GH152
  NTJ_09775 [BES96962.1]
  NTJ_11868 [BES99051.1]
GHnc
  NTJ_08216 [BES95407.1]
  NTJ_08215 [BES95406.1]
GT1
  NTJ_15641 [BET02823.1]
  NTJ_15640 [BET02822.1]
  NTJ_15644 [BET02827.1]
  NTJ_14245 [BET01429.1]
  NTJ_15639 [BET02821.1]
  NTJ_15642 [BET02824.1]
  NTJ_15638 (fragment) [BET02820.1]
  NTJ_05482 (fragment) [BES92673.1]
  NTJ_05480 (fragment) [BES92671.1]
  NTJ_08012 (fragment) [BES95203.1]
  NTJ_08010 [BES95201.1]
  NTJ_07937 [BES95128.1]
  NTJ_05481 (fragment) [BES92672.1]
  NTJ_08009 (fragment) [BES95200.1]
  NTJ_08011 (fragment) [BES95202.1]
  NTJ_05483 [BES92674.1]
  NTJ_10638 [BES97823.1]
  NTJ_10637 [BES97825.1]
  NTJ_09610 [BES96798.1]
  NTJ_10639 [BES97824.1]
  NTJ_03547 [BES90739.1]
  NTJ_12070 [BES99253.1]
  NTJ_12542 [BES99725.1]
  NTJ_00680 [BES87874.1]
  NTJ_01062 (fragment) [BES88255.1]
  NTJ_01063 (fragment) [BES88256.1]
GT1+GT1
  NTJ_15636 [BET02818.1]
  NTJ_15635 [BET02817.1]
  NTJ_15645 [BET02826.1]
  NTJ_15643 [BET02825.1]
GT2
  NTJ_14821 [BET02003.1]
  NTJ_05023 [BES92215.1]
  NTJ_02898 [BES90091.1]
  NTJ_01431 [BES88625.1]
GT3
  NTJ_00796 [BES87990.1]
GT4
  NTJ_06399 [BES93590.1]
  NTJ_04802 [BES91994.1]
  NTJ_00584 [BES87779.1]
  NTJ_00585 [BES87778.1]
GT7
  NTJ_14650 [BET01833.1]
  NTJ_05588 [BES92780.1]
  NTJ_07352 [BES94542.1]
  NTJ_05592 [BES92782.1]
  NTJ_08961 [BES96152.1]
  NTJ_08960 [BES96151.1]
  NTJ_00323 [BES87521.1]
  NTJ_00327 [BES87522.1]
GT8
  NTJ_15112 [BET02294.1]
  NTJ_04903 [BES92095.1]
  NTJ_02661 [BES89854.1]
GT8+GT49
  NTJ_02982 [BES90174.1]
GT10
  NTJ_06175 [BES93366.1]
  NTJ_06174 [BES93365.1]
GT13
  NTJ_10182 [BES97368.1]
  NTJ_03247 [BES90438.1]
  NTJ_12189 [BES99372.1]
GT14
  NTJ_15919 [BET03101.1]
GT16
  NTJ_11783 [BES98967.1]
GT20
  NTJ_07640 [BES94830.1]
  NTJ_00016 (fragment) [BES87211.1]
GT21
  NTJ_08349 [BES95539.1]
GT22
  NTJ_16257 [BET03437.1]
  NTJ_16256 [BET03438.1]
  NTJ_09916 [BES97102.1]
  NTJ_05164 [BES92356.1]
  NTJ_12726 (fragment) [BES99909.1]
GT23
  NTJ_06057 [BES93248.1]
GT24
  NTJ_10808 [BES97993.1]
GT25
  NTJ_11014 (fragment) [BES98199.1]
  NTJ_11011 (fragment) [BES98196.1]
GT27
  NTJ_07350 (fragment) [BES94538.1]
  NTJ_09598 [BES96785.1]
  NTJ_11781 [BES98965.1]
GT27+CBM13
  NTJ_07549 [BES94740.1]
  NTJ_09599 [BES96786.1]
  NTJ_09818 [BES97005.1]
  NTJ_04907 [BES92099.1]
  NTJ_04643 [BES91834.1]
GT29
  NTJ_10452 [BES97638.1]
GT31
  NTJ_15240 [BET02422.1]
  NTJ_15245 [BET02427.1]
  NTJ_07682 [BES94872.1]
  NTJ_09909 (fragment) [BES97095.1]
  NTJ_09146 [BES96337.1]
  NTJ_09948 [BES97133.1]
  NTJ_09122 [BES96313.1]
  NTJ_03599 [BES90791.1]
  NTJ_12639 [BES99822.1]
  NTJ_01180 [BES88373.1]
  NTJ_01647 [BES88841.1]
GT31+GT7
  NTJ_05234 [BES92423.1]
  NTJ_00030 (fragment) [BES87226.1]
  NTJ_00031 (fragment) [BES87225.1]
GT32
  NTJ_14776 [BET01958.1]
GT33
  NTJ_09086 [BES96276.1]
GT35
  NTJ_07679 [BES94870.1]
GT39
  NTJ_05667 [BES92858.1]
GT41
  NTJ_13143 [BET00326.1]
GT43
  NTJ_12472 [BES99655.1]
GT47+GT64
  NTJ_14077 [BET01261.1]
  NTJ_07874 [BES95065.1]
  NTJ_00370 [BES87574.1]
GT49
  NTJ_16277 [BET03459.1]
  NTJ_13995 [BET01179.1]
  NTJ_14113 [BET01297.1]
  NTJ_03679 [BES90872.1]
GT50
  NTJ_12849 [BET00036.1]
GT54+CBM94
  NTJ_13391 [BET00575.1]
GT57
  NTJ_15425 [BET02607.1]
  NTJ_10293 [BES97479.1]
GT58
  NTJ_15046 [BET02228.1]
GT59
  NTJ_11366 [BES98560.1]
GT61
  NTJ_06128 [BES93319.1]
GT65
  NTJ_01279 (fragment) [BES88473.1]
GT66
  NTJ_14308 [BET01492.1]
  NTJ_08809 [BES96000.1]
GT68
  NTJ_09905 [BES97094.1]
GT76
  NTJ_10667 [BES97852.1]
GT90
  NTJ_03042 [BES90238.1]
  NTJ_03043 [BES90237.1]
GT92
  NTJ_04017 [BES91209.1]
  NTJ_11171 [BES98356.1]
GT98
  NTJ_00702 [BES87895.1]
GT105
  NTJ_10399 [BES97585.1]
  NTJ_03677 [BES90869.1]
  NTJ_00672 [BES87866.1]
GT110
  NTJ_03436 [BES90628.1]
GT139
  NTJ_07105 [BES94296.1]
  NTJ_03250 [BES90441.1]
GTnc
  NTJ_13109 [BET00293.1]
  NTJ_02239 [BES89432.1]
CE9
  NTJ_03796 [BES90988.1]
AA1
  NTJ_09928 [BES97114.1]
  NTJ_09927 (fragment) [BES97113.1]
  NTJ_04881 [BES92073.1]
AA3
  NTJ_14803 [BET01985.1]
  NTJ_15727 [BET02912.1]
  NTJ_14611 [BET01793.1]
  NTJ_14800 [BET01984.1]
  NTJ_14609 [BET01792.1]
  NTJ_14802 [BET01983.1]
  NTJ_05761 [BES92952.1]
  NTJ_05760 [BES92951.1]
  NTJ_06800 [BES93991.1]
  NTJ_06801 [BES93992.1]
  NTJ_10873 [BES98058.1]
  NTJ_09321 [BES96510.1]
  NTJ_04103 [BES91294.1]
  NTJ_04080 [BES91271.1]
  NTJ_04078 [BES91270.1]
  NTJ_04076 [BES91268.1]
  NTJ_04084 [BES91276.1]
  NTJ_11377 [BES98562.1]
  NTJ_02561 (fragment) [BES89754.1]
  NTJ_02562 (fragment) [BES89758.1]
  NTJ_02560 (fragment) [BES89753.1]
AA15
  NTJ_10084 [BES97270.1]
CBM14
  NTJ_14767 [BET01949.1]
  NTJ_05757 [BES92949.1]
  NTJ_06628 [BES93819.1]
  NTJ_10308 [BES97494.1]
  NTJ_10411 [BES97597.1]
  NTJ_10412 [BES97598.1]
  NTJ_10413 [BES97600.1]
  NTJ_03099 [BES90291.1]
  NTJ_04870 [BES92061.1]
  NTJ_04866 [BES92058.1]
  NTJ_04414 [BES91606.1]
  NTJ_13524 [BET00708.1]
  NTJ_01495 [BES88688.1]
  NTJ_01492 [BES88685.1]
  NTJ_00216 [BES87410.1]
CBM14+CBM14
  NTJ_13110 [BET00294.1]
  NTJ_00533 [BES87727.1]
CBM14+CBM14+CBM14
  NTJ_13790 [BET00974.1]
  NTJ_13789 [BET00973.1]
  NTJ_06521 [BES93712.1]
  NTJ_06523 [BES93714.1]
  NTJ_06658 [BES93849.1]
  NTJ_06522 [BES93713.1]
CBM21
  NTJ_10633 [BES97819.1]
CBM39
  NTJ_00668 [BES87862.1]
CBM39+GH16
  NTJ_09247 [BES96436.1]
CBM47
  NTJ_11118 [BES98302.1]
  NTJ_11634 [BES98817.1]
CBM48
  NTJ_08361 [BES95552.1]
  NTJ_08353 [BES95544.1]
CBM48+GH13
  NTJ_05841 [BES93033.1]
CBM50
  NTJ_10828 [BES98013.1]
  NTJ_12074 [BES99257.1]
CBM57
  NTJ_08873 [BES96064.1]
CBMnc
  NTJ_15318 [BET02500.1]
  NTJ_01957 [BES89148.1]